Transport, Inner Membrane in Kitasatospora cheerisanensis KCTC 2395
Subsystem of EMBL GEMs Kitasatospora cheerisanensis KCTC 2395, a genome-scale metabolic model of Kitasatospora cheerisanensis KCTC 2395. It holds 129 reactions and 70 genes.
The model file names no subsystems; reactions are grouped by the subsystem or pathway that their identifiers have in BiGG, VMH, KEGG or MetaCyc, so a group may be only a fragment of its pathway.

1. 1,2 diacylglycerol transport via flipping (periplasm to cytoplasm, n-C12:0)
   1,2-Diacyl-sn-glycerol (didodecanoyl, n-C12:0) [periplasm] → 1,2-Diacyl-sn-glycerol (didodecanoyl, n-C12:0) [cytosol]

2. 1,2 diacylglycerol transport via flipping (periplasm to cytoplasm, n-C14:0)
   1,2-Diacyl-sn-glycerol (ditetradecanoyl, n-C14:0) [periplasm] → 1,2-Diacyl-sn-glycerol (ditetradecanoyl, n-C14:0) [cytosol]

3. 1,2 diacylglycerol transport via flipping (periplasm to cytoplasm, n-C14:1)
   1,2-Diacyl-sn-glycerol (ditetradec-7-enoyl, n-C14:1) [periplasm] → 1,2-Diacyl-sn-glycerol (ditetradec-7-enoyl, n-C14:1) [cytosol]

4. 1,2 diacylglycerol transport via flipping (periplasm to cytoplasm, n-C16:0)
   1,2-Diacyl-sn-glycerol (dihexadecanoyl, n-C16:0) [periplasm] → 1,2-Diacyl-sn-glycerol (dihexadecanoyl, n-C16:0) [cytosol]

5. 1,2 diacylglycerol transport via flipping (periplasm to cytoplasm, n-C16:1)
   1,2-Diacyl-sn-glycerol (dihexadec-9-enoyl, n-C16:1) [periplasm] → 1,2-Diacyl-sn-glycerol (dihexadec-9-enoyl, n-C16:1) [cytosol]

6. 1,2 diacylglycerol transport via flipping (periplasm to cytoplasm, n-C18:0)
   1,2-Diacyl-sn-glycerol (dioctadecanoyl, n-C18:0) [periplasm] → 1,2-Diacyl-sn-glycerol (dioctadecanoyl, n-C18:0) [cytosol]

7. 1,2 diacylglycerol transport via flipping (periplasm to cytoplasm, n-C18:1)
   1,2-Diacyl-sn-glycerol (dioctadec-11-enoyl, n-C18:1) [periplasm] → 1,2-Diacyl-sn-glycerol (dioctadec-11-enoyl, n-C18:1) [cytosol]

8. 2-Acyl-sn-glycero-3-phosphoethanolamine (n-C12:0) transporter via facilitated diffusion (periplasm)
   2-Acyl-sn-glycero-3-phosphoethanolamine (n-C12:0) [periplasm] → 2-Acyl-sn-glycero-3-phosphoethanolamine (n-C12:0) [cytosol]

9. 2-Acyl-sn-glycero-3-phosphoethanolamine (n-C14:0) transporter via facilitated diffusion (periplasm)
   2-Acyl-sn-glycero-3-phosphoethanolamine (n-C14:0) [periplasm] → 2-Acyl-sn-glycero-3-phosphoethanolamine (n-C14:0) [cytosol]

10. 2-Acyl-sn-glycero-3-phosphoethanolamine (n-C14:1) transporter via facilitated diffusion (periplasm)
   2-Acyl-sn-glycero-3-phosphoethanolamine (n-C14:1) [periplasm] → 2-Acyl-sn-glycero-3-phosphoethanolamine (n-C14:1) [cytosol]

11. 2-Acyl-sn-glycero-3-phosphoethanolamine (n-C16:0) transporter via facilitated diffusion (periplasm)
   2-Acyl-sn-glycero-3-phosphoethanolamine (n-C16:0) [periplasm] → 2-Acyl-sn-glycero-3-phosphoethanolamine (n-C16:0) [cytosol]

12. 2-Acyl-sn-glycero-3-phosphoethanolamine (n-C16:1) transporter via facilitated diffusion (periplasm)
   2-Acyl-sn-glycero-3-phosphoethanolamine (n-C16:1) [periplasm] → 2-Acyl-sn-glycero-3-phosphoethanolamine (n-C16:1) [cytosol]

13. 2-Acyl-sn-glycero-3-phosphoethanolamine (n-C18:0) transporter via facilitated diffusion (periplasm)
   2-Acyl-sn-glycero-3-phosphoethanolamine (n-C18:0) [periplasm] → 2-Acyl-sn-glycero-3-phosphoethanolamine (n-C18:0) [cytosol]

14. 2-Acyl-sn-glycero-3-phosphoethanolamine (n-C18:1) transporter via facilitated diffusion (periplasm)
   2-Acyl-sn-glycero-3-phosphoethanolamine (n-C18:1) [periplasm] → 2-Acyl-sn-glycero-3-phosphoethanolamine (n-C18:1) [cytosol]

15. 2-Acyl-sn-glycero-3-phosphoglycerol (n-C14:1) transporter via facilitated diffusion (periplasm)
   2-Acyl-sn-glycero-3-phosphoglycerol (n-C14:1) [periplasm] → 2-Acyl-sn-glycero-3-phosphoglycerol (n-C14:1) [cytosol]

16. 2-Acyl-sn-glycero-3-phosphoglycerol (n-C16:1) transporter via facilitated diffusion (periplasm)
   2-Acyl-sn-glycero-3-phosphoglycerol (n-C16:1) [periplasm] → 2-Acyl-sn-glycero-3-phosphoglycerol (n-C16:1) [cytosol]

17. 3OXOADPt LPAREN pp RPAREN
   H+ [periplasm] + 3-Oxoadipate [periplasm] ⇌ H+ [cytosol] + 3-Oxoadipate [cytosol]
   Genes: WP_051653781.1

18. 4-hydroxybenzoaldehyde transport in via proton symport  (periplasm)
   H+ [periplasm] + 4-Hydroxybenzaldehyde [periplasm] → H+ [cytosol] + 4-Hydroxybenzaldehyde [cytosol]

19. 4 hydroxyphenylacetate transport in via proton symport periplasm
   H+ [periplasm] + 4-Hydroxyphenylacetate [periplasm] → H+ [cytosol] + 4-Hydroxyphenylacetate [cytosol]
   Genes: WP_035863670.1

20. Adenine transport via proton symport (reversible) (periplasm)
   Adenine [periplasm] + H+ [periplasm] ⇌ Adenine [cytosol] + H+ [cytosol]
   Genes: WP_035865035.1

21. Adenosine transport in via proton symport (periplasm)
   Adenosine [periplasm] + H+ [periplasm] ⇌ Adenosine [cytosol] + H+ [cytosol]

22. D-alanyl-D-alanine (DalaDala) transport via ABC system (periplasm)
   ATP [cytosol] + H2O [cytosol] + D-Alanyl-D-alanine [periplasm] → ADP [cytosol] + D-Alanyl-D-alanine [cytosol] + H+ [cytosol] + Phosphate [cytosol]
   Genes: (WP_035865583.1 and WP_035865585.1 and WP_035865589.1 and WP_035865592.1 and WP_035866355.1) or (WP_035865583.1 and WP_035865589.1 and WP_035865592.1 and WP_035865597.1 and WP_035866355.1) or (WP_035865589.1 and WP_035865592.1 and WP_035866355.1 and WP_035867604.1 and WP_051653538.1)

23. L-alanine transport in via proton symport (periplasm)
   L-Alanine [periplasm] + H+ [periplasm] → L-Alanine [cytosol] + H+ [cytosol]
   Genes: WP_051653056.1

24. L-arginine transport via ABC system (periplasm), EC 3.6.3.21
   ATP [cytosol] + H2O [cytosol] + L-Arginine [periplasm] → ADP [cytosol] + L-Arginine [cytosol] + H+ [cytosol] + Phosphate [cytosol]
   Genes: WP_035866027.1 and WP_051653380.1

25. Arsenite transporter via sodium antiport (periplasm)
   Arsenite [cytosol] + Sodium [periplasm] → Sodium [cytosol] + Arsenite [periplasm]
   Genes: WP_035858198.1

26. Arsenite efflux via ATP hydrolysis (periplasm), EC 3.6.3.16
   Arsenite [cytosol] + ATP [cytosol] + H2O [cytosol] → ADP [cytosol] + H+ [cytosol] + Phosphate [cytosol] + Arsenite [periplasm]
   Genes: WP_084224153.1

27. Beta-alanine transport in via proton symport (periplasm)
   Beta-Alanine [periplasm] + H+ [periplasm] → Beta-Alanine [cytosol] + H+ [cytosol]
   Genes: WP_051653056.1

28. Butanesulfonate transport via ABC system (periplasm)
   ATP [cytosol] + H2O [cytosol] + Butanesulfonate [periplasm] → ADP [cytosol] + Butanesulfonate [cytosol] + H+ [cytosol] + Phosphate [cytosol]
   Genes: WP_035861280.1 and WP_051652918.1 and WP_051653912.1

29. Butyrate transport via proton symport, reversible (periplasm)
   Butyrate (n-C4:0) [periplasm] + H+ [periplasm] ⇌ Butyrate (n-C4:0) [cytosol] + H+ [cytosol]

30. Benzaldehyde transport in via proton symport (periplasm)
   H+ [periplasm] + Benzaldehyde [periplasm] → H+ [cytosol] + Benzaldehyde [cytosol]

31. Calcium transport via ABC system (periplasm), EC 3.6.3.8
   ATP [cytosol] + H2O [cytosol] + Calcium [periplasm] → ADP [cytosol] + Calcium [cytosol] + H+ [cytosol] + Phosphate [cytosol]
   Genes: WP_035865030.1

32. Cellobiose transport via PEPPyr PTS
   Phosphoenolpyruvate [cytosol] + Cellobiose [extracellular space] → Pyruvate [cytosol] + 6pgg c [cytosol]

33. L-Cysteinylglycine (Cys-Gly) transport via ABC system (periplasm)
   ATP [cytosol] + H2O [cytosol] + Cys-Gly [periplasm] → ADP [cytosol] + Cys-Gly [cytosol] + H+ [cytosol] + Phosphate [cytosol]
   Genes: (WP_035865583.1 and WP_035865585.1 and WP_035865589.1 and WP_035865592.1 and WP_035866355.1) or (WP_035865583.1 and WP_035865589.1 and WP_035865592.1 and WP_035865597.1 and WP_035866355.1) or (WP_035865589.1 and WP_035865592.1 and WP_035866355.1 and WP_035867604.1 and WP_051653538.1)

34. L-cysteine export via facilitated transport
   L-Cysteine [cytosol] → L-Cysteine [periplasm]
   Genes: WP_035873574.1

35. Cytidine transport in via proton symport (periplasm)
   Cytidine [periplasm] + H+ [periplasm] ⇌ Cytidine [cytosol] + H+ [cytosol]

36. D-alanine transport in via proton symport (periplasm)
   D-Alanine [periplasm] + H+ [periplasm] → D-Alanine [cytosol] + H+ [cytosol]
   Genes: WP_051653056.1

37. D-arabinose transport via proton antiport (periplasm)
   H+ [periplasm] + D Arabinose [cytosol] → H+ [cytosol] + D Arabinose [periplasm]
   Genes: WP_035858098.1 or WP_035864887.1

38. D-serine transport in via proton symport (periplasm)
   H+ [periplasm] + D-Serine [periplasm] → H+ [cytosol] + D-Serine [cytosol]
   Genes: WP_051653056.1

39. Ethanesulfonate transport via ABC system (periplasm)
   ATP [cytosol] + H2O [cytosol] + Ethanesulfonate [periplasm] → ADP [cytosol] + Ethanesulfonate [cytosol] + H+ [cytosol] + Phosphate [cytosol]
   Genes: (WP_035861280.1 and WP_051652918.1 and WP_051653912.1) or (WP_035868223.1 and WP_035868225.1 and WP_035868228.1)

40. Fatty-acid--CoA ligase (butanoate transport via vectoral Co-A coupling)
   ATP [cytosol] + CoA [cytosol] + Butyrate (n-C4:0) [periplasm] + H+ [periplasm] → AMP [cytosol] + Butanoyl-CoA [cytosol] + H+ [cytosol] + Diphosphate [cytosol]
   Genes: WP_035864759.1

41. Iron (III) transport via ABC system (GTP) (periplasm)
   GTP [cytosol] + H2O [cytosol] + Fe3+ [periplasm] → Fe3+ [cytosol] + GDP [cytosol] + H+ [cytosol] + Phosphate [cytosol]
   Genes: WP_035862739.1

42. Enterochelin transport2 via ABC system periplasm
   ATP [cytosol] + Enterochelin [cytosol] + H2O [cytosol] → ADP [cytosol] + H+ [cytosol] + Phosphate [cytosol] + Enterochelin [periplasm]
   Genes: WP_035862901.1

43. Enterochelin transport (secretion)
   Enterochelin [cytosol] + H+ [periplasm] → H+ [cytosol] + Enterochelin [periplasm]
   Genes: WP_084223949.1

44. Sn-glycerol-3-phosphoethanolamine transport via ABC system (periplasm)
   ATP [cytosol] + H2O [cytosol] + Sn-Glycero-3-phosphoethanolamine [periplasm] → ADP [cytosol] + Sn-Glycero-3-phosphoethanolamine [cytosol] + H+ [cytosol] + Phosphate [cytosol]
   Genes: WP_035862931.1 and WP_035863498.1 and WP_084223391.1 and WP_084223788.1

45. Sn-glycerol-3-phosphoglycerol transport via ABC system (periplasm)
   ATP [cytosol] + H2O [cytosol] + Glycerophosphoglycerol [periplasm] → ADP [cytosol] + Glycerophosphoglycerol [cytosol] + H+ [cytosol] + Phosphate [cytosol]
   Genes: WP_035862931.1 and WP_035863498.1 and WP_084223391.1 and WP_084223788.1

46. D-galactose transport via ABC system (periplasm), EC 3.6.3.17
   ATP [cytosol] + H2O [cytosol] + D-Galactose [periplasm] → ADP [cytosol] + D-Galactose [cytosol] + H+ [cytosol] + Phosphate [cytosol]
   Genes: (WP_035858806.1 and WP_035858809.1 and WP_035858811.1 and WP_035858813.1) or (WP_035858806.1 and WP_035858809.1 and WP_035858813.1 and WP_084223925.1)

47. D-gluconate transport via proton symport, reversible (periplasm)
   D-Gluconate [periplasm] + H+ [periplasm] ⇌ D-Gluconate [cytosol] + H+ [cytosol]
   Genes: WP_035860491.1

48. D-glucose transport in via proton symport (periplasm)
   D-Glucose [periplasm] + H+ [periplasm] → D-Glucose [cytosol] + H+ [cytosol]
   Genes: WP_035868982.1

49. D-glucuronate transport via proton symport, reversible (periplasm)
   D-Glucuronate [periplasm] + H+ [periplasm] ⇌ D-Glucuronate [cytosol] + H+ [cytosol]
   Genes: WP_063750124.1

50. Sn-Glycerol 2-phosphate transport via ABC system (periplasm)
   ATP [cytosol] + H2O [cytosol] + Glycerol 2-phosphate [periplasm] → ADP [cytosol] + Glycerol 2-phosphate [cytosol] + H+ [cytosol] + Phosphate [cytosol]
   Genes: WP_035862931.1 and WP_035863498.1 and WP_084223391.1 and WP_084223788.1

51. Sn-Glycerol 3-phosphate transport via ABC system (periplasm), EC 3.6.3.20
   ATP [cytosol] + H2O [cytosol] + Glycerol 3-phosphate [periplasm] → ADP [cytosol] + Glycerol 3-phosphate [cytosol] + H+ [cytosol] + Phosphate [cytosol]
   Genes: WP_035862931.1 and WP_035863498.1 and WP_084223391.1 and WP_084223788.1

52. Glycerol transport via channel (periplasm)
   Glycerol [cytosol] ⇌ Glycerol [periplasm]
   Genes: none (spontaneous)

53. Glycine transport in via proton symport (periplasm)
   Glycine [periplasm] + H+ [periplasm] → Glycine [cytosol] + H+ [cytosol]
   Genes: WP_051653056.1

54. Guanosine transport in via proton symport (periplasm)
   Guanosine [periplasm] + H+ [periplasm] → Guanosine [cytosol] + H+ [cytosol]

55. H2O transport via diffusion (periplasm)
   H2O [periplasm] ⇌ H2O [cytosol]
   Genes: WP_035868386.1 (can also be spontaneous)

56. Hexanoate transport via proton symport, reversible (periplasm)
   H+ [periplasm] + Hexanoate (n-C6:0) [periplasm] ⇌ H+ [cytosol] + Hexanoate (n-C6:0) [cytosol]

57. L-isoleucine transport via ABC system (periplasm)
   ATP [cytosol] + H2O [cytosol] + L-Isoleucine [periplasm] → ADP [cytosol] + H+ [cytosol] + L-Isoleucine [cytosol] + Phosphate [cytosol]
   Genes: WP_035861410.1 and WP_035861413.1 and WP_035861418.1 and WP_035874883.1 and WP_051653916.1

58. L-isoleucine reversible transport via proton symport (periplasm)
   H+ [periplasm] + L-Isoleucine [periplasm] ⇌ H+ [cytosol] + L-Isoleucine [cytosol]

59. Isethionate transport via ABC system (periplasm)
   ATP [cytosol] + H2O [cytosol] + Isethionic acid [periplasm] → ADP [cytosol] + H+ [cytosol] + Isethionic acid [cytosol] + Phosphate [cytosol]
   Genes: (WP_035861280.1 and WP_051652918.1 and WP_051653912.1) or (WP_035868223.1 and WP_035868225.1 and WP_035868228.1)

60. Lactose transport via proton aniport (periplasm)
   Lactose [cytosol] + H+ [periplasm] → H+ [cytosol] + Lactose [periplasm]
   Genes: WP_035858098.1

61. L-leucine transport via ABC system (periplasm)
   ATP [cytosol] + H2O [cytosol] + L-Leucine [periplasm] → ADP [cytosol] + H+ [cytosol] + L-Leucine [cytosol] + Phosphate [cytosol]
   Genes: WP_035861410.1 and WP_035861413.1 and WP_035861418.1 and WP_035874883.1 and WP_051653916.1

62. L-leucine reversible transport via proton symport (periplasm)
   H+ [periplasm] + L-Leucine [periplasm] ⇌ H+ [cytosol] + L-Leucine [cytosol]

63. Methanol reversible transport via diffusion (periplasm)
   Methanol [periplasm] ⇌ Methanol [cytosol]
   Genes: none (spontaneous)

64. Methanesulfonate transport via ABC system (periplasm)
   ATP [cytosol] + H2O [cytosol] + Methanesulfonate [periplasm] → ADP [cytosol] + H+ [cytosol] + Methanesulfonate [cytosol] + Phosphate [cytosol]
   Genes: (WP_035861280.1 and WP_051652918.1 and WP_051653912.1) or (WP_035868223.1 and WP_035868225.1 and WP_035868228.1)

65. Nitrogen exchange, diffusion (periplasm)
   Nitrogen [periplasm] ⇌ Nitrogen [cytosol]

66. Phosphatidate transport via ABC system (n-C12:0, periplasm)
   ATP [cytosol] + H2O [cytosol] + 1,2-didodecanoyl-sn-glycerol 3-phosphate [cytosol] → ADP [cytosol] + H+ [cytosol] + Phosphate [cytosol] + 1,2-didodecanoyl-sn-glycerol 3-phosphate [periplasm]
   Genes: WP_035868153.1 or WP_051653945.1 or WP_084223897.1

67. Phosphatidate transport via ABC system (n-C14:0, periplasm)
   ATP [cytosol] + H2O [cytosol] + 1,2-ditetradecanoyl-sn-glycerol 3-phosphate [cytosol] → ADP [cytosol] + H+ [cytosol] + Phosphate [cytosol] + 1,2-ditetradecanoyl-sn-glycerol 3-phosphate [periplasm]
   Genes: WP_035868153.1 or WP_051653945.1 or WP_084223897.1

68. Phosphatidate transport via ABC system (n-C14:1, periplasm)
   ATP [cytosol] + H2O [cytosol] + 1,2-ditetradec-7-enoyl-sn-glycerol 3-phosphate [cytosol] → ADP [cytosol] + H+ [cytosol] + Phosphate [cytosol] + 1,2-ditetradec-7-enoyl-sn-glycerol 3-phosphate [periplasm]
   Genes: WP_035868153.1 or WP_051653945.1 or WP_084223897.1

69. Phosphatidate transport via ABC system (n-C16:0, periplasm)
   ATP [cytosol] + H2O [cytosol] + 1,2-dihexadecanoyl-sn-glycerol 3-phosphate [cytosol] → ADP [cytosol] + H+ [cytosol] + Phosphate [cytosol] + 1,2-dihexadecanoyl-sn-glycerol 3-phosphate [periplasm]
   Genes: WP_035868153.1 or WP_051653945.1 or WP_084223897.1

70. Phosphatidate transport via ABC system (n-C16:1, periplasm)
   ATP [cytosol] + H2O [cytosol] + 1,2-dihexadec-9-enoyl-sn-glycerol 3-phosphate [cytosol] → ADP [cytosol] + H+ [cytosol] + Phosphate [cytosol] + 1,2-dihexadec-9-enoyl-sn-glycerol 3-phosphate [periplasm]
   Genes: WP_035868153.1 or WP_051653945.1 or WP_084223897.1

71. Phosphatidate transport via ABC system (n-C18:0, periplasm)
   ATP [cytosol] + H2O [cytosol] + 1,2-dioctadecanoyl-sn-glycerol 3-phosphate [cytosol] → ADP [cytosol] + H+ [cytosol] + Phosphate [cytosol] + 1,2-dioctadecanoyl-sn-glycerol 3-phosphate [periplasm]
   Genes: WP_035868153.1 or WP_051653945.1 or WP_084223897.1

72. Phosphatidate transport via ABC system (n-C18:1, periplasm)
   ATP [cytosol] + H2O [cytosol] + 1,2-dioctadec-11-enoyl-sn-glycerol 3-phosphate [cytosol] → ADP [cytosol] + H+ [cytosol] + Phosphate [cytosol] + 1,2-dioctadec-11-enoyl-sn-glycerol 3-phosphate [periplasm]
   Genes: WP_035868153.1 or WP_051653945.1 or WP_084223897.1

73. Phenylacetic acid transport via sodium symport MSF
   Sodium [periplasm] + Phenylacetic acid [periplasm] ⇌ Sodium [cytosol] + Phenylacetic acid [cytosol]

74. Phosphatidylethanolamine transport via ABC system (n-C12:0, periplasm)
   ATP [cytosol] + H2O [cytosol] + Phosphatidylethanolamine (didodecanoyl, n-C12:0) [cytosol] → ADP [cytosol] + H+ [cytosol] + Phosphate [cytosol] + Phosphatidylethanolamine (didodecanoyl, n-C12:0) [periplasm]
   Genes: WP_035862699.1 or WP_035868153.1 or WP_051653945.1 or WP_084223897.1

75. Phosphatidylethanolamine transport via ABC system (n-C14:0, periplasm)
   ATP [cytosol] + H2O [cytosol] + Phosphatidylethanolamine (ditetradecanoyl, n-C14:0) [cytosol] → ADP [cytosol] + H+ [cytosol] + Phosphate [cytosol] + Phosphatidylethanolamine (ditetradecanoyl, n-C14:0) [periplasm]
   Genes: WP_035868153.1 or WP_051653945.1 or WP_084223897.1

76. Phosphatidylethanolamine transport via ABC system (n-C14:1, periplasm)
   ATP [cytosol] + H2O [cytosol] + Phosphatidylethanolamine (ditetradec-7-enoyl, n-C14:1) [cytosol] → ADP [cytosol] + H+ [cytosol] + Phosphate [cytosol] + Phosphatidylethanolamine (ditetradec-7-enoyl, n-C14:1) [periplasm]
   Genes: WP_035868153.1 or WP_051653945.1 or WP_084223897.1

77. Phosphatidylethanolamine transport via ABC system (n-C16:0, periplasm)
   ATP [cytosol] + H2O [cytosol] + Phosphatidylethanolamine (dihexadecanoyl, n-C16:0) [cytosol] → ADP [cytosol] + H+ [cytosol] + Phosphate [cytosol] + Phosphatidylethanolamine (dihexadecanoyl, n-C16:0) [periplasm]
   Genes: WP_035862699.1 or WP_035868153.1 or WP_051653945.1 or WP_084223897.1

78. Phosphatidylethanolamine transport via ABC system (n-C16:1, periplasm)
   ATP [cytosol] + H2O [cytosol] + Phosphatidylethanolamine (dihexadec-9enoyl, n-C16:1) [cytosol] → ADP [cytosol] + H+ [cytosol] + Phosphate [cytosol] + Phosphatidylethanolamine (dihexadec-9enoyl, n-C16:1) [periplasm]
   Genes: WP_035862699.1 or WP_035868153.1 or WP_051653945.1 or WP_084223897.1

79. Phosphatidylethanolamine transport via ABC system (n-C18:0, periplasm)
   ATP [cytosol] + H2O [cytosol] + Phosphatidylethanolamine (dioctadecanoyl, n-C18:0) [cytosol] → ADP [cytosol] + H+ [cytosol] + Phosphate [cytosol] + Phosphatidylethanolamine (dioctadecanoyl, n-C18:0) [periplasm]
   Genes: WP_035862699.1 or WP_035868153.1 or WP_051653945.1 or WP_084223897.1

80. Phosphatidylethanolamine transport via ABC system (n-C18:1, periplasm)
   ATP [cytosol] + H2O [cytosol] + Phosphatidylethanolamine (dioctadec-11-enoyl, n-C18:1) [cytosol] → ADP [cytosol] + H+ [cytosol] + Phosphate [cytosol] + Phosphatidylethanolamine (dioctadec-11-enoyl, n-C18:1) [periplasm]
   Genes: WP_035862699.1 or WP_035868153.1 or WP_051653945.1 or WP_084223897.1

81. Phosphatidylglycerol transport via ABC system (n-C12:0, periplasm)
   ATP [cytosol] + H2O [cytosol] + Phosphatidylglycerol (didodecanoyl, n-C12:0) [cytosol] → ADP [cytosol] + H+ [cytosol] + Phosphate [cytosol] + Phosphatidylglycerol (didodecanoyl, n-C12:0) [periplasm]
   Genes: WP_035868153.1 or WP_051653945.1 or WP_084223897.1

82. Phosphatidylglycerol transport via ABC system (n-C14:0, periplasm)
   ATP [cytosol] + H2O [cytosol] + Phosphatidylglycerol (ditetradecanoyl, n-C14:0) [cytosol] → ADP [cytosol] + H+ [cytosol] + Phosphate [cytosol] + Phosphatidylglycerol (ditetradecanoyl, n-C14:0) [periplasm]
   Genes: WP_035868153.1 or WP_051653945.1 or WP_084223897.1

83. Phosphatidylglycerol transport via ABC system (n-C14:1, periplasm)
   ATP [cytosol] + H2O [cytosol] + Phosphatidylglycerol (ditetradec-7-enoyl, n-C14:1) [cytosol] → ADP [cytosol] + H+ [cytosol] + Phosphate [cytosol] + Phosphatidylglycerol (ditetradec-7-enoyl, n-C14:1) [periplasm]
   Genes: WP_035868153.1 or WP_051653945.1 or WP_084223897.1

84. Phosphatidylglycerol transport via ABC system (n-C16:0, periplasm)
   ATP [cytosol] + H2O [cytosol] + Phosphatidylglycerol (dihexadecanoyl, n-C16:0) [cytosol] → ADP [cytosol] + H+ [cytosol] + Phosphate [cytosol] + Phosphatidylglycerol (dihexadecanoyl, n-C16:0) [periplasm]
   Genes: WP_035868153.1 or WP_051653945.1 or WP_084223897.1

85. Phosphatidylglycerol transport via ABC system (n-C16:1, periplasm)
   ATP [cytosol] + H2O [cytosol] + Phosphatidylglycerol (dihexadec-9-enoyl, n-C16:1) [cytosol] → ADP [cytosol] + H+ [cytosol] + Phosphate [cytosol] + Phosphatidylglycerol (dihexadec-9-enoyl, n-C16:1) [periplasm]
   Genes: WP_035868153.1 or WP_051653945.1 or WP_084223897.1

86. Phosphatidylglycerol transport via ABC system (n-C18:0, periplasm)
   ATP [cytosol] + H2O [cytosol] + Phosphatidylglycerol (dioctadecanoyl, n-C18:0) [cytosol] → ADP [cytosol] + H+ [cytosol] + Phosphate [cytosol] + Phosphatidylglycerol (dioctadecanoyl, n-C18:0) [periplasm]
   Genes: WP_035868153.1 or WP_051653945.1 or WP_084223897.1

87. Phosphatidylglycerol transport via ABC system (n-C18:1, periplasm)
   ATP [cytosol] + H2O [cytosol] + Phosphatidylglycerol (dioctadec-11-enoyl, n-C18:1) [cytosol] → ADP [cytosol] + H+ [cytosol] + Phosphate [cytosol] + Phosphatidylglycerol (dioctadec-11-enoyl, n-C18:1) [periplasm]
   Genes: WP_035868153.1 or WP_051653945.1 or WP_084223897.1

88. Phosphatidylglycerophosphate transport via ABC system (n-C12:0, periplasm)
   ATP [cytosol] + H2O [cytosol] + Phosphatidylglycerophosphate (didodecanoyl, n-C12:0) [cytosol] → ADP [cytosol] + H+ [cytosol] + Phosphate [cytosol] + Phosphatidylglycerophosphate (didodecanoyl, n-C12:0) [periplasm]
   Genes: WP_035862699.1 or WP_035868153.1 or WP_051653945.1 or WP_084223897.1

89. Phosphatidylglycerophosphate transport via ABC system (n-C14:0, periplasm)
   ATP [cytosol] + H2O [cytosol] + Phosphatidylglycerophosphate (ditetradecanoyl, n-C14:0) [cytosol] → ADP [cytosol] + H+ [cytosol] + Phosphate [cytosol] + Phosphatidylglycerophosphate (ditetradecanoyl, n-C14:0) [periplasm]
   Genes: WP_035868153.1 or WP_051653945.1 or WP_084223897.1

90. Phosphatidylglycerophosphate transport via ABC system (n-C14:1, periplasm)
   ATP [cytosol] + H2O [cytosol] + Phosphatidylglycerophosphate (ditetradec-7-enoyl, n-C14:1) [cytosol] → ADP [cytosol] + H+ [cytosol] + Phosphate [cytosol] + Phosphatidylglycerophosphate (ditetradec-7-enoyl, n-C14:1) [periplasm]
   Genes: WP_035868153.1 or WP_051653945.1 or WP_084223897.1

91. Phosphatidylglycerophosphate transport via ABC system (n-C16:0, periplasm)
   ATP [cytosol] + H2O [cytosol] + Phosphatidylglycerophosphate (dihexadecanoyl, n-C16:0) [cytosol] → ADP [cytosol] + H+ [cytosol] + Phosphate [cytosol] + Phosphatidylglycerophosphate (dihexadecanoyl, n-C16:0) [periplasm]
   Genes: WP_035862699.1 or WP_035868153.1 or WP_051653945.1 or WP_084223897.1

92. Phosphatidylglycerophosphate transport via ABC system (n-C16:1, periplasm)
   ATP [cytosol] + H2O [cytosol] + Phosphatidylglycerophosphate (dihexadec-9-enoyl, n-C16:1) [cytosol] → ADP [cytosol] + H+ [cytosol] + Phosphate [cytosol] + Phosphatidylglycerophosphate (dihexadec-9-enoyl, n-C16:1) [periplasm]
   Genes: WP_035862699.1 or WP_035868153.1 or WP_051653945.1 or WP_084223897.1

93. Phosphatidylglycerophosphate transport via ABC system (n-C18:0, periplasm)
   ATP [cytosol] + H2O [cytosol] + Phosphatidylglycerophosphate (dioctadecanoyl, n-C18:0) [cytosol] → ADP [cytosol] + H+ [cytosol] + Phosphate [cytosol] + Phosphatidylglycerophosphate (dioctadecanoyl, n-C18:0) [periplasm]
   Genes: WP_035862699.1 or WP_035868153.1 or WP_051653945.1 or WP_084223897.1

94. Phosphatidylglycerophosphate transport via ABC system (n-C18:1, periplasm)
   ATP [cytosol] + H2O [cytosol] + Phosphatidylglycerophosphate (dioctadec-11-enoyl, n-C18:1) [cytosol] → ADP [cytosol] + H+ [cytosol] + Phosphate [cytosol] + Phosphatidylglycerophosphate (dioctadec-11-enoyl, n-C18:1) [periplasm]
   Genes: WP_035862699.1 or WP_035868153.1 or WP_051653945.1 or WP_084223897.1

95. Protoheme transport via ABC system (periplasm), EC 3.6.3.41
   ATP [cytosol] + H2O [cytosol] + Protoheme [cytosol] → ADP [cytosol] + H+ [cytosol] + Phosphate [cytosol] + Protoheme [periplasm]

96. L-Prolinylglycine (Pro-Gly) transport via ABC system (periplasm)
   ATP [cytosol] + H2O [cytosol] + L-Prolinylglycine [periplasm] → ADP [cytosol] + H+ [cytosol] + Phosphate [cytosol] + L-Prolinylglycine [cytosol]
   Genes: (WP_035865583.1 and WP_035865585.1 and WP_035865589.1 and WP_035865592.1 and WP_035866355.1) or (WP_035865583.1 and WP_035865589.1 and WP_035865592.1 and WP_035865597.1 and WP_035866355.1) or (WP_035865589.1 and WP_035865592.1 and WP_035866355.1 and WP_035867604.1 and WP_051653538.1)

97. Putrescine transport in via proton symport
   H+ [periplasm] + Putrescine [periplasm] → H+ [cytosol] + Putrescine [cytosol]
   Genes: WP_084224048.1

98. D-ribose transport via ABC system (periplasm), EC 3.6.3.17
   ATP [cytosol] + H2O [cytosol] + D-Ribose [periplasm] → ADP [cytosol] + H+ [cytosol] + Phosphate [cytosol] + D-Ribose [cytosol]
   Genes: WP_084224204.1 or (WP_035858809.1 and WP_035858811.1 and WP_035858813.1) or (WP_035858806.1 and WP_035858809.1 and WP_035858811.1 and WP_035858813.1) or (WP_035858806.1 and WP_035858809.1 and WP_035858813.1 and WP_084223925.1)

99. Salmochelin S4 transport via ABC system periplasm
   ATP [cytosol] + H2O [cytosol] + Salmochelin-S4 [cytosol] → ADP [cytosol] + H+ [cytosol] + Phosphate [cytosol] + Salmochelin-S4 [periplasm]
   Genes: WP_035862901.1

100. Salicin transport via PEPPyr  periplasm
   Phosphoenolpyruvate [cytosol] + Salicin [periplasm] → Pyruvate [cytosol] + Salicin 6-phosphate [cytosol]

101. Shikimate transport in via proton symport (periplasm)
   H+ [periplasm] + Shikimate [periplasm] → H+ [cytosol] + Shikimate [cytosol]
   Genes: WP_051652947.1

102. Sulfoacetate transport via ABC system (periplasm)
   ATP [cytosol] + H2O [cytosol] + Sulfoacetate [periplasm] → ADP [cytosol] + H+ [cytosol] + Phosphate [cytosol] + Sulfoacetate [cytosol]
   Genes: WP_035861280.1 and WP_051652918.1 and WP_051653912.1

103. D Tartrate facilitated transport periplasm
   D-tartrate [periplasm] ⇌ D-tartrate [cytosol]

104. Taurine transport via ABC system (periplasm), EC 3.6.3.36
   ATP [cytosol] + H2O [cytosol] + Taurine [periplasm] → ADP [cytosol] + H+ [cytosol] + Phosphate [cytosol] + Taurine [cytosol]
   Genes: (WP_035861280.1 and WP_051652918.1 and WP_051653912.1) or (WP_035868223.1 and WP_035868225.1 and WP_035868228.1)

105. UHBZ1t LPAREN pp RPAREN
   H+ [periplasm] + 4-Hydroxybenzoate [periplasm] ⇌ 4-Hydroxybenzoate [cytosol] + H+ [cytosol]
   Genes: WP_084223091.1

106. Uracil transport in via proton symport (periplasm)
   H+ [periplasm] + Uracil [periplasm] → H+ [cytosol] + Uracil [cytosol]
   Genes: WP_035859725.1

107. Urea transport via facilitate diffusion (periplasm)
   Urea [periplasm] ⇌ Urea [cytosol]
   Genes: WP_051653726.1

108. Uridine transport in via proton symport (periplasm)
   H+ [periplasm] + Uridine [periplasm] ⇌ H+ [cytosol] + Uridine [cytosol]

109. L-valine transport via ABC system (periplasm)
   ATP [cytosol] + H2O [cytosol] + L-Valine [periplasm] → ADP [cytosol] + H+ [cytosol] + Phosphate [cytosol] + L-Valine [cytosol]
   Genes: WP_035861410.1 and WP_035861413.1 and WP_035861418.1 and WP_035874883.1 and WP_051653916.1

110. L-valine reversible transport via proton symport (periplasm)
   H+ [periplasm] + L-Valine [periplasm] ⇌ H+ [cytosol] + L-Valine [cytosol]

111. Xanthosine transport via proton symport (periplasm)
   H+ [periplasm] + Xanthosine [periplasm] ⇌ H+ [cytosol] + Xanthosine [cytosol]

112. 4-aminobutyrate transport in via proton symport (periplasm)
   4-Aminobutanoate [periplasm] + H+ [periplasm] → 4-Aminobutanoate [cytosol] + H+ [cytosol]
   Genes: WP_035862784.1 or WP_084223962.1

113. 4-aminobutyrate/glutamate antiport (periplasm)
   4-Aminobutanoate [cytosol] + L-Glutamate [periplasm] ⇌ L-Glutamate [cytosol] + 4-Aminobutanoate [periplasm]

114. L-arabinose transport via proton symport (periplasm)
   L-Arabinose [periplasm] + H+ [periplasm] ⇌ L-Arabinose [cytosol] + H+ [cytosol]
   Genes: WP_035858665.1

115. L-arabinose transport via proton antiport (periplasm)
   L-Arabinose [cytosol] + H+ [periplasm] → H+ [cytosol] + L-Arabinose [periplasm]
   Genes: WP_035858098.1

116. Arsenate reversible transport via symport (periplasm)
   H+ [periplasm] + Arsenate [periplasm] ⇌ Arsenate [cytosol] + H+ [cytosol]
   Genes: WP_035864864.1

117. Arsenate transporter via sodium antiport (periplasm)
   Arsenate [cytosol] + Sodium [periplasm] → Sodium [cytosol] + Arsenate [periplasm]
   Genes: WP_035858198.1

118. Iron (II) transport via ABC system (GTP) (periplasm)
   GTP [cytosol] + H2O [cytosol] + Fe2+ [periplasm] → Fe2+ [cytosol] + GDP [cytosol] + H+ [cytosol] + Phosphate [cytosol]
   Genes: WP_035862739.1

119. Iron(II) transport out via antiport (periplasm)
   Fe2+ [cytosol] + H+ [periplasm] + Potassium [periplasm] → H+ [cytosol] + Potassium [cytosol] + Fe2+ [periplasm]

120. Ammonium transport out via K+ antiport (periplasm)
   Potassium [cytosol] + Ammonium [periplasm] → Ammonium [cytosol] + Potassium [periplasm]
   Genes: WP_035869438.1

121. Nickel transport out via antiport (periplasm)
   Nickel [cytosol] + H+ [periplasm] + Potassium [periplasm] → H+ [cytosol] + Potassium [cytosol] + Nickel [periplasm]

122. Glutathione export via ABC system (cytoplasm to periplasm)
   ATP [cytosol] + Reduced glutathione [cytosol] + H2O [cytosol] → ADP [cytosol] + H+ [cytosol] + Phosphate [cytosol] + Reduced glutathione [periplasm]

123. Reduced glutathione via ABC system (periplasm)
   ATP [cytosol] + H2O [cytosol] + Reduced glutathione [periplasm] → ADP [cytosol] + Reduced glutathione [cytosol] + H+ [cytosol] + Phosphate [cytosol]
   Genes: (WP_035866355.1 and WP_035867654.1 and WP_035868893.1 and WP_035869546.1) or (WP_035866355.1 and WP_035867654.1 and WP_035868893.1 and WP_051653712.1)

124. L-lysine transport via ABC system (periplasm), EC 3.6.3.21
   ATP [cytosol] + H2O [cytosol] + L-Lysine [periplasm] → ADP [cytosol] + H+ [cytosol] + L-Lysine [cytosol] + Phosphate [cytosol]
   Genes: WP_035866027.1 and WP_051653380.1

125. L-lysine transport out via proton antiport (cytoplasm to periplasm)
   L-Lysine [cytosol] + H+ [periplasm] → H+ [cytosol] + L-Lysine [periplasm]
   Genes: WP_035868342.1

126. Melibiose transport in via symport (periplasm)
   H+ [periplasm] + Melibiose [periplasm] → H+ [cytosol] + Melibiose [cytosol]
   Genes: WP_035870170.1

127. Melibiose transport in via antiport (periplasm)
   Melibiose [cytosol] + H+ [periplasm] → H+ [cytosol] + Melibiose [periplasm]
   Genes: WP_035858098.1

128. L-threonine efflux transport via proton antiport (periplasm)
   L-Threonine [cytosol] + H+ [periplasm] → H+ [cytosol] + L-Threonine [periplasm]
   Genes: WP_084223706.1

129. L-threonine reversible transport via proton symport (periplasm)
   H+ [periplasm] + L-Threonine [periplasm] ⇌ H+ [cytosol] + L-Threonine [cytosol]

Genes: WP_051653781.1, WP_035863670.1, WP_035862784.1, WP_084223962.1, WP_035865035.1, WP_035865583.1, WP_035865585.1, WP_035865589.1, WP_035865592.1, WP_035866355.1, WP_035865597.1, WP_035867604.1, WP_051653538.1, WP_051653056.1, WP_035858665.1, WP_035858098.1, WP_035866027.1, WP_051653380.1, WP_035858198.1, WP_084224153.1, WP_035864864.1, WP_035861280.1, WP_051652918.1, WP_051653912.1, WP_035865030.1, WP_035873574.1, WP_035864887.1, WP_035868223.1, WP_035868225.1, WP_035868228.1, WP_035864759.1, WP_035862739.1, WP_035862901.1, WP_084223949.1, WP_035862931.1, WP_035863498.1, WP_084223391.1, WP_084223788.1, WP_035858806.1, WP_035858809.1, WP_035858811.1, WP_035858813.1, WP_084223925.1, WP_035860491.1, WP_035868982.1, WP_063750124.1, WP_035867654.1, WP_035868893.1, WP_035869546.1, WP_051653712.1, WP_035868386.1, WP_035861410.1, WP_035861413.1, WP_035861418.1, WP_035874883.1, WP_051653916.1, WP_035868342.1, WP_035870170.1, WP_035869438.1, WP_035868153.1, WP_051653945.1, WP_084223897.1, WP_035862699.1, WP_084224048.1, WP_084224204.1, WP_051652947.1, WP_084223706.1, WP_084223091.1, WP_035859725.1, WP_051653726.1